Glyoxylate and dicarboxylate metabolism - Candidatus Velamenicoccus archaeovorus
KEGG pathway vai00630
Organism: Candidatus Velamenicoccus archaeovorus (Prokaryotes > Bacteria > Omnitrophota > Velamenicoccus)
The steps and any description are KEGG's general ones. This genome's genes are matched to them by orthology.
Only part of this genome's gene assignments is listed here.
Class: Metabolism > Carbohydrate metabolism

[Reactions]
- 2-Phosphoglycolate => Glycolate. 2-Phosphoglycolate + H2O <=> Glycolate + Orthophosphate (R01334, EC 3.1.3.18). Catalysed by phosphoglycolate phosphatase: BU251_00265.
- Glycine => L-Serine. 5,10-Methylenetetrahydrofolate + Glycine + H2O <=> Tetrahydrofolate + L-Serine (R00945, EC 2.1.2.1). Catalysed by glycine hydroxymethyltransferase: glyA (BU251_07210).
- Glycine => Ammonia. Glycine + Tetrahydrofolate + NAD+ <=> 5,10-Methylenetetrahydrofolate + Ammonia + CO2 + NADH + H+ (R01221, EC 1.4.1.27). Catalysed by glycine cleavage system P protein (glycine dehydrogenase) subunit 1: BU251_07320; glycine cleavage system P protein (glycine dehydrogenase) subunit 2: BU251_07325; dihydrolipoyl dehydrogenase: BU251_03265; glycine cleavage system T protein (aminomethyltransferase): BU251_07310.
- (S)-Malate <=> Oxaloacetate. (S)-Malate + NAD+ <=> Oxaloacetate + NADH + H+ (R00342, EC 1.1.1.37). Catalysed by malate dehydrogenase: BU251_03260.
- L-Glutamate => L-Glutamine. ATP + L-Glutamate + Ammonia <=> ADP + Orthophosphate + L-Glutamine (R00253, EC 6.3.1.2). Catalysed by glutamine synthetase: BU251_06845.
- L-Glutamine + 2-Oxoglutarate => L-Glutamate. 2 L-Glutamate + 2 Oxidized ferredoxin <=> L-Glutamine + 2-Oxoglutarate + 2 Reduced ferredoxin + 2 H+ (R00021, EC 1.4.7.1). Catalysed by glutamate synthase (ferredoxin): BU251_06815.

[Modules complete in this genome]
- Glycine cleavage system (M00621)
